Organism: Siansivirga zeaxanthinifaciens CC-SAMT-1, genome GCF_000941055.1 (Bacteroidota); 2 of 37 orthologous groups of one pathway present.

- MltE, Lytic murein transglycosylase or regulatory protein (may contain LysM/invasin domain), includes type III secretion system proteins IagB/IpgF/YsaH (COG0741): AW14_RS07200 (WP_044638202.1, 309 aa)
- YopM, Type III secretion system effector YopM, contains leucine-rich repeats (COG4886): AW14_RS05735 (WP_044637946.1, 262 aa), AW14_RS06325 (WP_044638052.1, 281 aa), AW14_RS06330 (WP_044638053.1, 278 aa)
Not found in this genome: FlgN (COG3418), LcrH (COG6021), LcrQ (COG6030), SctA (COG6009), SctB (COG6010), SctD (COG6011), SctE (COG5613), SctF (COG6012), SctG (COG3126), SctI (COG6013), SctJ (COG4669), SctK (COG6014), SctL (COG1317), SctN (COG1157), SctO (COG6015), SctP (COG6016), SctQ (COG1886), SctR (COG4790), SctS (COG4794), SctT (COG4791), SctU (COG4792), SctV (COG4789), SctW (COG6017), SycN (COG6023), TyeA (COG6024), YlqH (COG2257), YopE (COG6025), YopH (COG5599), YopP (COG6026), YopR (COG6028), YopT (COG6029), YscB (COG6020), YscE (COG6019), YscG (COG6018), YscX (COG6022)

Pathway or system: Type III secretion system.
